MapMan bin: Protein biosynthesis > ribosome biogenesis > rRNA biosynthesis > rRNA processing factor (APUM23)
Species: Daucus carota
Database: MapMan bin assignment (PLAZA 5.0)
Identifier: 17.1.1.3
Parent bin: Protein biosynthesis > ribosome biogenesis > rRNA biosynthesis

Genes assigned to this bin (1):
- DCAR_007660
